# Mismatch repair - Methylomarinovum caldicuralii
KEGG pathway mcau03430
Organism: Methylomarinovum caldicuralii (Prokaryotes > Bacteria > other Gammaproteobacteria > Methylomarinovum)
The steps and any description are KEGG's general ones. This genome's genes are matched to them by orthology.
Class: Genetic Information Processing > Replication and repair

DNA mismatch repair (MMR) is a highly conserved biological pathway that plays a key role in maintaining genomic stability. MMR corrects DNA mismatches generated during DNA replication, thereby preventing mutations from becoming permanent in dividing cells. MMR also suppresses homologous recombination and was recently shown to play a role in DNA damage signaling. Defects in MMR are associated with genome-wide instability, predisposition to certain types of cancer including HNPCC, resistance to certain chemotherapeutic agents, and abnormalities in meiosis and sterility in mammalian systems. The Escherichia coli MMR pathway has been extensively studied and is well characterized. In E. coli, the mismatch-activated MutS-MutL-ATP complex licenses MutH to incise the nearest unmethylated GATC sequence. UvrD and an exonuclease generate a gap. This gap is filled by pol III and DNA ligase. The GATC sites are then methylated by Dam. Several human MMR proteins have been identified based on their homology to E. coli MMR proteins. These include human homologs of MutS and MutL. Although E. coli MutS and MutL proteins are homodimers, human MutS and MutL homologs are heterodimers. The role of hemimethylated dGATC sites as a signal for strand discrimination is not conserved from E. coli to human. Human MMR is presumed to be nick-directed in vivo, and is thought to discriminate daughter and template strands using a strand-specific nick.

Genes
- MIT9_P0511: DNA mismatch repair protein MutS [K03555]
- MIT9_P1287: DNA mismatch repair protein MutS [K03555]
- MIT9_P2149: DNA mismatch repair protein MutL [K03572]
- MIT9_P0239: DNA helicase II/ATP-dependent DNA helicase PcrA [K03657; EC 5.6.2.4]
- MIT9_P0596: exodeoxyribonuclease I [K01141; EC 3.1.11.1]
- MIT9_P0370: exodeoxyribonuclease VII large subunit [K03601; EC 3.1.11.6]
- MIT9_P2461: exodeoxyribonuclease VII small subunit [K03602; EC 3.1.11.6]
- MIT9_P2171: single-stranded-DNA-specific exonuclease [K07462; EC 3.1.-.-]
- MIT9_P2272: single-strand DNA-binding protein [K03111]
- MIT9_P2223: DNA polymerase III subunit alpha [K02337; EC 2.7.7.7]
- MIT9_P0002: DNA polymerase III subunit beta [K02338; EC 2.7.7.7]
- MIT9_P1134: DNA polymerase III subunit gamma/tau [K02343; EC 2.7.7.7]
- MIT9_P2300: DNA polymerase III subunit delta [K02340; EC 2.7.7.7]
- MIT9_P1857: DNA polymerase III subunit delta' [K02341; EC 2.7.7.7]
- MIT9_P0474: DNA polymerase III subunit epsilon [K02342; EC 2.7.7.7]
- MIT9_P2042: DNA polymerase III subunit chi [K02339; EC 2.7.7.7]
- MIT9_P0791: DNA ligase (NAD+) [K01972; EC 6.5.1.2]
